Protoporphyrin-IX biosynthesis in Methylobacterium nonmethylotrophicum

Class: Porphyrin-containing compound metabolism. Proteins placed by automatic annotation (unreviewed entries).

Sub-pathway: 5-aminolevulinate from glycine
Step 1 of 1: 5-aminolevulinate synthase (EC 2.3.1.37). Genes: hemA (EU555_20565, A0A4Z0NNS5), hemA (EU555_15670, A0A4Z0NQ20)
  succinyl-CoA + glycine + H(+) = 5-aminolevulinate + CO2 + CoA [RHEA:12921]

Sub-pathway: coproporphyrinogen-III from 5-aminolevulinate
Step 1 of 4: porphobilinogen synthase (EC 4.2.1.24). Genes: hemB (EU555_09350, A0A4Z0NU63)
  2 5-aminolevulinate = porphobilinogen + 2 H2O + H(+) [RHEA:24064]
Step 2 of 4: hydroxymethylbilane synthase (EC 2.5.1.61). Genes: hemC (EU555_19900, A0A4Z0NMZ4)
  4 porphobilinogen + H2O = hydroxymethylbilane + 4 NH4(+) [RHEA:13185]
Step 4 of 4: uroporphyrinogen decarboxylase (EC 4.1.1.37). Genes: hemE (EU555_20385, A0A4Z0NL00)
  uroporphyrinogen III + 4 H(+) = coproporphyrinogen III + 4 CO2 [RHEA:19865]

Sub-pathway: protoporphyrinogen-IX from coproporphyrinogen-III (AdoMet route)
Step 1 of 1: coproporphyrinogen dehydrogenase (EC 1.3.98.3). Genes: hemN (EU555_16825, A0A4Z0NPC2)
  coproporphyrinogen III + 2 S-adenosyl-L-methionine = protoporphyrinogen IX + 2 5'-deoxyadenosine + 2 L-methionine + 2 CO2 [RHEA:15425]

Sub-pathway: protoporphyrinogen-IX from coproporphyrinogen-III (O2 route)
Step 1 of 1: coproporphyrinogen oxidase (EC 1.3.3.3). Genes: hemF (EU555_04210, A0A4Z0NVY1)
  coproporphyrinogen III + O2 + 2 H(+) = protoporphyrinogen IX + 2 CO2 + 2 H2O [RHEA:18257]

Sub-pathway: protoporphyrin-IX from protoporphyrinogen-IX
Step 1 of 1. Genes: hemJ (EU555_20390, A0A4Z0NL20)
  protoporphyrinogen IX + 3 A = protoporphyrin IX + 3 AH2 [RHEA:62000]
